Solute transport > carrier-mediated transport > MFS superfamily > OCT family > organic cation transporter (OCT)
Oryza alta, MapMan bin assignment (PLAZA 5.0)

Identifier: 24.2.2.3.2
Parent bin: Solute transport > carrier-mediated transport > MFS superfamily > OCT family

Genes assigned to this bin (8):
GWHGAZTO092067, GWHGAZTO045632, GWHGAZTO002434, GWHGAZTO092069, GWHGAZTO031625, GWHGAZTO044562, GWHGAZTO044558, GWHGAZTO081038
